Gut microbiome atlas model msp_0491: Sphingolipid metabolism
Organism: unclassified Clostridiales 4 (metagenomic species pangenome msp_0491)
7 reactions.
The model file names no subsystems; reactions are grouped by the subsystem or pathway that their identifiers have in BiGG, VMH, KEGG or MetaCyc, so a group may be only a fragment of its pathway.

- H2O + Sphingomyelin -> Ceramide + Phosphocholine in the cytosol. Sphingomyelin cholinephosphohydrolase (EC 3.1.4.12), no gene assigned.
- H2O + LacCer -> beta D-Galactose + Glucocerebroside in the cytosol. beta-D-Galactosyl-1,4-beta-D-glucosylceramide galactohydrolase (EC 3.2.1.23), no gene assigned.
- H2O + Glucocerebroside -> D-Glucose + Ceramide in the cytosol. D-Glucosyl-N-acylsphingosine glucohydrolase (EC 3.2.1.45), no gene assigned.
- H2O + GM4 -> Neu5Ac + Cerebroside in the cytosol. Acylneuraminyl hydrolase (EC 3.2.1.18), no gene assigned.
- H2O + Sulfatide -> Sulfate + H+ + Cerebroside in the cytosol. Sulfatide sulfohydrolase (EC 3.1.6.1, 3.1.6.8), no gene assigned.
- H2O + LacCer -> Galactose + Glucocerebroside in the cytosol. beta-D-Galactosyl-1,4-beta-D-glucosylceramide galactohydrolase (EC 3.2.1.23), no gene assigned.
- H2O + Digalactosylceramide -> Galactose + Cerebroside in the cytosol. Digalactosylceramide galactohydrolase (EC 3.2.1.22), no gene assigned.